Acetyl-CoA biosynthesis in Pseudonocardia petroleophila

Class: Metabolic intermediate biosynthesis. Proteins placed by automatic annotation (unreviewed entries).

Sub-pathway: acetyl-CoA from acetate
Step 1 of 2: acetate kinase (EC 2.7.2.1). Genes: ackA (H6H00_26355, A0A7G7MFN0)
  acetate + ATP = acetyl phosphate + ADP [RHEA:11352]
